A KEGG organism pathway
Organism: Polaribacter sp. Q13 (Prokaryotes > Bacteria > Bacteroidota > Polaribacter)
Derived from the reference map by orthology, which does not show that the pathway is active here.

[Reaction sequence 1]
Step 1: Acetyl-CoA <=> Acetyl phosphate. Acetyl-CoA + Orthophosphate <=> CoA + Acetyl phosphate (R00230, EC 2.3.1.8). Catalysed by phosphate acetyltransferase: pta (JOP69_00695).
Step 2: Acetyl phosphate <=> Acetate. ATP + Acetate <=> ADP + Acetyl phosphate (R00315, EC 2.7.2.1). Catalysed by acetate kinase: JOP69_00690.

[Reaction sequence 2 (genes listed for only part of it)]
Step 1: Acetyl-CoA => Pyruvate. Reaction R01196 or R10866. No gene is listed for this step.
Step 2: Pyruvate => Phosphoenolpyruvate. Reaction R00199 or R00206. No gene is listed for this step.
Step 3: Phosphoenolpyruvate => Oxaloacetate. Orthophosphate + Oxaloacetate <=> H2O + Phosphoenolpyruvate + CO2 (R00345, EC 4.1.1.31). Catalysed by phosphoenolpyruvate carboxylase: JOP69_10620.
* Alternative to steps 2-3: Pyruvate => Oxaloacetate. ATP + Pyruvate + HCO3- <=> ADP + Orthophosphate + Oxaloacetate (R00344, EC 6.4.1.1). Catalysed by pyruvate carboxylase subunit A: accC (JOP69_18520).
Step 4: Oxaloacetate => (S)-Malate. (S)-Malate + NAD+ <=> Oxaloacetate + NADH + H+ (R00342, EC 1.1.1.37). Catalysed by malate dehydrogenase: mdh (JOP69_16305).
Step 5: (S)-Malate <=> Fumarate. (S)-Malate <=> Fumarate + H2O (R01082, EC 4.2.1.2). Catalysed by fumarate hydratase, class II: fumC (JOP69_05720).
Step 6: Fumarate <=> Succinate. Quinone + Succinate <=> Hydroquinone + Fumarate (R02164, EC 1.3.5.1). Catalysed by succinate dehydrogenase flavoprotein subunit: JOP69_11980; succinate dehydrogenase iron-sulfur subunit: JOP69_11975; succinate dehydrogenase cytochrome b subunit: JOP69_11985.
Step 7: Succinate => Succinyl-CoA. ATP + Succinate + CoA <=> ADP + Orthophosphate + Succinyl-CoA (R00405, EC 6.2.1.5). Catalysed by succinyl-CoA synthetase alpha subunit: sucD (JOP69_02720); succinyl-CoA synthetase beta subunit: sucC (JOP69_06685).
Step 8: Succinyl-CoA => 2-Oxoglutarate. Reaction R01197. No gene is listed for this step.
Step 9: 2-Oxoglutarate => Isocitrate. Isocitrate + NADP+ <=> 2-Oxoglutarate + CO2 + NADPH + H+ (R00267, EC 1.1.1.42). Catalysed by isocitrate dehydrogenase: JOP69_18330.
Step 10: Isocitrate => cis-Aconitate. Isocitrate <=> cis-Aconitate + H2O (R01900, EC 4.2.1.3). Catalysed by aconitate hydratase 2 / 2-methylisocitrate dehydratase: JOP69_04030; aconitate hydratase A / 2-methylisocitrate dehydratase: JOP69_04020.
Step 11: cis-Aconitate => Citrate. Citrate <=> cis-Aconitate + H2O (R01325, EC 4.2.1.3). Catalysed by aconitate hydratase 2 / 2-methylisocitrate dehydratase: JOP69_04030; aconitate hydratase A / 2-methylisocitrate dehydratase: JOP69_04020.
Step 12: Citrate => (3S)-Citryl-CoA. Reaction R01322. No gene is listed for this step.
Step 13: (3S)-Citryl-CoA => Oxaloacetate + Acetyl-CoA. Reaction R00354. No gene is listed for this step.

[Further reactions]
* Acetyl-CoA => Malonyl-CoA. ATP + Acetyl-CoA + HCO3- <=> ADP + Orthophosphate + Malonyl-CoA (R00742, EC 6.4.1.2). Catalysed by acetyl-CoA carboxylase, biotin carboxylase subunit: accC (JOP69_16050); acetyl-CoA carboxylase carboxyl transferase subunit alpha: JOP69_07365; acetyl-CoA carboxylase carboxyl transferase subunit beta: accD (JOP69_14350); acetyl-CoA carboxylase biotin carboxyl carrier protein: accB (JOP69_16045).
* (S)-Methylmalonyl-CoA => (R)-Methylmalonyl-CoA. (R)-Methylmalonyl-CoA <=> (S)-Methylmalonyl-CoA (R02765, EC 5.1.99.1). Catalysed by methylmalonyl-CoA/ethylmalonyl-CoA epimerase: mce (JOP69_02795), mce (JOP69_13595).
* (R)-Methylmalonyl-CoA <=> Succinyl-CoA (R00833, EC 5.4.99.2). Catalysed by methylmalonyl-CoA mutase: JOP69_02825, scpA (JOP69_02830), JOP69_08555, scpA (JOP69_08565).
* Acetoacetyl-CoA => Acetyl-CoA. 2 Acetyl-CoA <=> CoA + Acetoacetyl-CoA (R00238, EC 2.3.1.9). Catalysed by acetyl-CoA C-acetyltransferase: JOP69_07315.
* 10-Formyltetrahydrofolate => 5,10-Methenyltetrahydrofolate. 5,10-Methenyltetrahydrofolate + H2O <=> 10-Formyltetrahydrofolate + H+ (R01655, EC 3.5.4.9). Catalysed by methylenetetrahydrofolate dehydrogenase (NADP+) / methenyltetrahydrofolate cyclohydrolase: folD (JOP69_05470).
* 5,10-Methenyltetrahydrofolate => 5,10-Methylenetetrahydrofolate. 5,10-Methylenetetrahydrofolate + NADP+ <=> 5,10-Methenyltetrahydrofolate + NADPH (R01220, EC 1.5.1.5). Catalysed by methylenetetrahydrofolate dehydrogenase (NADP+) / methenyltetrahydrofolate cyclohydrolase: folD.
* 5,10-Methylenetetrahydrofolate => 5-Methyltetrahydrofolate. 5-Methyltetrahydrofolate + NAD+ <=> 5,10-Methylenetetrahydrofolate + NADH + H+ (R07168, EC 1.5.1.54). Catalysed by methylenetetrahydrofolate reductase (NADH): metF (JOP69_15080).
* Acetate => Acetyl-CoA. ATP + Acetate + CoA <=> AMP + Diphosphate + Acetyl-CoA (R00235, EC 6.2.1.1). Catalysed by acetyl-CoA synthetase: acs (JOP69_18480).

The pathway described above: Carbon fixation pathways in prokaryotes - Polaribacter sp. Q13
KEGG pathway polq00720
Class: Metabolism > Energy metabolism

[Modules complete in this genome]
* Phosphate acetyltransferase-acetate kinase pathway, acetyl-CoA => acetate (M00579)
